Pathway: Benzoate degradation - Kolteria novifilia
KEGG pathway knv00362
Organism: Kolteria novifilia (Prokaryotes > Bacteria > Planctomycetota > Kolteria)
Projected from a reference pathway through KEGG orthologs, so not all of it need apply to this organism.
Only part of this genome's gene assignments is listed here.
Class: Metabolism > Xenobiotics biodegradation and metabolism

Reactions
- Cyclohexane-1-carboxylate => trans-4-Hydroxycyclohexanecarboxylate. Cyclohexane-1-carboxylate + 2 Reduced ferredoxin + Oxygen + 2 H+ <=> trans-4-Hydroxycyclohexanecarboxylate + 2 Oxidized ferredoxin + H2O (R13327, EC 1.14.15.40). Catalysed by ferredoxin, 2Fe-2S: fdx (Pan216_04650).
- 3-Oxoadipyl-CoA => Succinyl-CoA + Acetyl-CoA. Succinyl-CoA + Acetyl-CoA <=> CoA + 3-Oxoadipyl-CoA (R00829, EC 2.3.1.16). Catalysed by acetyl-CoA acyltransferase: fadA (Pan216_41160).
- 3,4-Dihydroxybenzoate => 3-Carboxy-cis,cis-muconate. 3,4-Dihydroxybenzoate + Oxygen <=> 3-Carboxy-cis,cis-muconate (R01631, EC 1.13.11.3). Catalysed by protocatechuate 3,4-dioxygenase, beta subunit: pcaH (Pan216_35850).
- 3-Hydroxypimeloyl-CoA => 3-Oxopimeloyl-CoA. 3-Hydroxypimeloyl-CoA + NAD+ <=> 3-Oxopimeloyl-CoA + NADH + H+ (R05305, EC 1.1.1.35). Catalysed by 3-hydroxyacyl-CoA dehydrogenase / enoyl-CoA hydratase / 3-hydroxybutyryl-CoA epimerase: fadJ (Pan216_35980); 3-hydroxyacyl-CoA dehydrogenase / enoyl-CoA hydratase / 3-hydroxybutyryl-CoA epimerase / enoyl-CoA isomerase: fadB (Pan216_41170).
- 3-Oxopimeloyl-CoA => Glutaryl-CoA. 3-Oxopimeloyl-CoA + CoA <=> Glutaryl-CoA + Acetyl-CoA (R05586, EC 2.3.1.16). Catalysed by acetyl-CoA acyltransferase: fadA.
- Crotonoyl-CoA => (S)-3-Hydroxybutanoyl-CoA. (S)-3-Hydroxybutanoyl-CoA <=> Crotonoyl-CoA + H2O (R03026, EC 4.2.1.17). Catalysed by 3-hydroxyacyl-CoA dehydrogenase / enoyl-CoA hydratase / 3-hydroxybutyryl-CoA epimerase: fadJ; 3-hydroxyacyl-CoA dehydrogenase / enoyl-CoA hydratase / 3-hydroxybutyryl-CoA epimerase / enoyl-CoA isomerase: fadB.
- Acetoacetyl-CoA => Acetyl-CoA. 2 Acetyl-CoA <=> CoA + Acetoacetyl-CoA (R00238, EC 2.3.1.16). Catalysed by acetyl-CoA acyltransferase: fadA.
